Regulon: Eucgr.A02669 targets (part 2 of 3)
Species: Eucalyptus grandis
Database: PlantRegMap
Method: promoter scan with the factor's binding motif, no further support

Genes with the motif in their promoter, continued:
Eucgr.E00526, Eucgr.E00527, Eucgr.E00532, Eucgr.E00534, Eucgr.E00536, Eucgr.E00540, Eucgr.E00547, Eucgr.E00550, Eucgr.E00552, Eucgr.E00554, Eucgr.E00572, Eucgr.E00586, Eucgr.E00589, Eucgr.E00591, Eucgr.E00593, Eucgr.E00598, Eucgr.E00603, Eucgr.E00616, Eucgr.E00619, Eucgr.E00626, Eucgr.E00630, Eucgr.E00637, Eucgr.E00638, Eucgr.E00642, Eucgr.E00645,
Eucgr.E00646, Eucgr.E00647, Eucgr.E00650, Eucgr.E00655, Eucgr.E00689, Eucgr.E00694, Eucgr.E00698, Eucgr.E00741, Eucgr.E00783, Eucgr.E00806, Eucgr.E00812, Eucgr.E00813, Eucgr.E00814, Eucgr.E00818, Eucgr.E00820, Eucgr.E00821, Eucgr.E00825, Eucgr.E00832, Eucgr.E00844, Eucgr.E00845, Eucgr.E00854, Eucgr.E00855, Eucgr.E00876, Eucgr.E00877, Eucgr.E00882,
Eucgr.E00888, Eucgr.E00930, Eucgr.E00982, Eucgr.E00996, Eucgr.E00998, Eucgr.E01003, Eucgr.E01007, Eucgr.E01023, Eucgr.E01030, Eucgr.E01036, Eucgr.E01038, Eucgr.E01051, Eucgr.E01052, Eucgr.E01069, Eucgr.E01070, Eucgr.E01072, Eucgr.E01073, Eucgr.E01087, Eucgr.E01095, Eucgr.E01100, Eucgr.E01106, Eucgr.E01115, Eucgr.E01128, Eucgr.E01129, Eucgr.E01132,
Eucgr.E01138, Eucgr.E01146, Eucgr.E01151, Eucgr.E01160, Eucgr.E01162, Eucgr.E01165, Eucgr.E01167, Eucgr.E01172, Eucgr.E01174, Eucgr.E01176, Eucgr.E01178, Eucgr.E01180, Eucgr.E01185, Eucgr.E01187, Eucgr.E01189, Eucgr.E01190, Eucgr.E01201, Eucgr.E01205, Eucgr.E01206, Eucgr.E01207, Eucgr.E01213, Eucgr.E01216, Eucgr.E01243, Eucgr.E01244, Eucgr.E01246,
Eucgr.E01259, Eucgr.E01271, Eucgr.E01287, Eucgr.E01289, Eucgr.E01307, Eucgr.E01312, Eucgr.E01322, Eucgr.E01326, Eucgr.E01328, Eucgr.E01332, Eucgr.E01334, Eucgr.E01335, Eucgr.E01337, Eucgr.E01341, Eucgr.E01342, Eucgr.E01346, Eucgr.E01348, Eucgr.E01349, Eucgr.E01350, Eucgr.E01357, Eucgr.E01365, Eucgr.E01405, Eucgr.E01413, Eucgr.E01414, Eucgr.E01417,
Eucgr.E01420, Eucgr.E01423, Eucgr.E01426, Eucgr.E01427, Eucgr.E01441, Eucgr.E01445, Eucgr.E01469, Eucgr.E01472, Eucgr.E01476, Eucgr.E01477, Eucgr.E01482, Eucgr.E01487, Eucgr.E01490, Eucgr.E01497, Eucgr.E01501, Eucgr.E01507, Eucgr.E01544, Eucgr.E01545, Eucgr.E01546, Eucgr.E01549, Eucgr.E01551, Eucgr.E01578, Eucgr.E01579, Eucgr.E01580, Eucgr.E01589,
Eucgr.E01590, Eucgr.E01593, Eucgr.E01609, Eucgr.E01630, Eucgr.E01634, Eucgr.E01652, Eucgr.E01659, Eucgr.E01662, Eucgr.E01678, Eucgr.E01695, Eucgr.E01703, Eucgr.E01704, Eucgr.E01707, Eucgr.E01709, Eucgr.E01713, Eucgr.E01716, Eucgr.E01726, Eucgr.E01753, Eucgr.E01754, Eucgr.E01755, Eucgr.E01768, Eucgr.E01773, Eucgr.E01774, Eucgr.E01779, Eucgr.E01790,
Eucgr.E01825, Eucgr.E01832, Eucgr.E01876, Eucgr.E01893, Eucgr.E01894, Eucgr.E01900, Eucgr.E01901, Eucgr.E01902, Eucgr.E01903, Eucgr.E01904, Eucgr.E01907, Eucgr.E01911, Eucgr.E01915, Eucgr.E01922, Eucgr.E01923, Eucgr.E01924, Eucgr.E01934, Eucgr.E01939, Eucgr.E01941, Eucgr.E01964, Eucgr.E01970, Eucgr.E01982, Eucgr.E01983, Eucgr.E01990, Eucgr.E01998,
Eucgr.E02009, Eucgr.E02024, Eucgr.E02033, Eucgr.E02047, Eucgr.E02052, Eucgr.E02060, Eucgr.E02064, Eucgr.E02065, Eucgr.E02066, Eucgr.E02068, Eucgr.E02069, Eucgr.E02070, Eucgr.E02071, Eucgr.E02072, Eucgr.E02080, Eucgr.E02081, Eucgr.E02114, Eucgr.E02122, Eucgr.E02128, Eucgr.E02154, Eucgr.E02173, Eucgr.E02175, Eucgr.E02205, Eucgr.E02226, Eucgr.E02239,
Eucgr.E02263, Eucgr.E02330, Eucgr.E02360, Eucgr.E02382, Eucgr.E02385, Eucgr.E02387, Eucgr.E02397, Eucgr.E02408, Eucgr.E02414, Eucgr.E02422, Eucgr.E02430, Eucgr.E02431, Eucgr.E02433, Eucgr.E02434, Eucgr.E02466, Eucgr.E02467, Eucgr.E02469, Eucgr.E02470, Eucgr.E02475, Eucgr.E02478, Eucgr.E02481, Eucgr.E02491, Eucgr.E02492, Eucgr.E02496, Eucgr.E02548,
Eucgr.E02550, Eucgr.E02551, Eucgr.E02566, Eucgr.E02575, Eucgr.E02605, Eucgr.E02654, Eucgr.E02673, Eucgr.E02688, Eucgr.E02693, Eucgr.E02699, Eucgr.E02701, Eucgr.E02710, Eucgr.E02728, Eucgr.E02757, Eucgr.E02759, Eucgr.E02762, Eucgr.E02765, Eucgr.E02766, Eucgr.E02789, Eucgr.E02797, Eucgr.E02802, Eucgr.E02846, Eucgr.E02848, Eucgr.E02852, Eucgr.E02853,
Eucgr.E02865, Eucgr.E02898, Eucgr.E02911, Eucgr.E02925, Eucgr.E02928, Eucgr.E02936, Eucgr.E02952, Eucgr.E02954, Eucgr.E03013, Eucgr.E03016, Eucgr.E03044, Eucgr.E03070, Eucgr.E03071, Eucgr.E03077, Eucgr.E03084, Eucgr.E03092, Eucgr.E03097, Eucgr.E03102, Eucgr.E03106, Eucgr.E03114, Eucgr.E03124, Eucgr.E03153, Eucgr.E03165, Eucgr.E03166, Eucgr.E03170,
Eucgr.E03184, Eucgr.E03189, Eucgr.E03241, Eucgr.E03244, Eucgr.E03258, Eucgr.E03276, Eucgr.E03277, Eucgr.E03280, Eucgr.E03283, Eucgr.E03287, Eucgr.E03305, Eucgr.E03308, Eucgr.E03310, Eucgr.E03314, Eucgr.E03316, Eucgr.E03346, Eucgr.E03347, Eucgr.E03348, Eucgr.E03350, Eucgr.E03352, Eucgr.E03354, Eucgr.E03355, Eucgr.E03363, Eucgr.E03378, Eucgr.E03389,
Eucgr.E03394, Eucgr.E03397, Eucgr.E03399, Eucgr.E03408, Eucgr.E03411, Eucgr.E03413, Eucgr.E03417, Eucgr.E03418, Eucgr.E03421, Eucgr.E03431, Eucgr.E03435, Eucgr.E03437, Eucgr.E03439, Eucgr.E03441, Eucgr.E03445, Eucgr.E03448, Eucgr.E03460, Eucgr.E03462, Eucgr.E03468, Eucgr.E03472, Eucgr.E03511, Eucgr.E03516, Eucgr.E03517, Eucgr.E03536, Eucgr.E03593,
Eucgr.E03597, Eucgr.E03599, Eucgr.E03618, Eucgr.E03621, Eucgr.E03648, Eucgr.E03649, Eucgr.E03658, Eucgr.E03668, Eucgr.E03677, Eucgr.E03678, Eucgr.E03680, Eucgr.E03702, Eucgr.E03703, Eucgr.E03740, Eucgr.E03761, Eucgr.E03789, Eucgr.E03798, Eucgr.E03818, Eucgr.E03836, Eucgr.E03839, Eucgr.E03842, Eucgr.E03848, Eucgr.E03850, Eucgr.E03855, Eucgr.E03856,
Eucgr.E03858, Eucgr.E03859, Eucgr.E03870, Eucgr.E03887, Eucgr.E03908, Eucgr.E03920, Eucgr.E03921, Eucgr.E03923, Eucgr.E03924, Eucgr.E03926, Eucgr.E03930, Eucgr.E03952, Eucgr.E03953, Eucgr.E03956, Eucgr.E03957, Eucgr.E03980, Eucgr.E03984, Eucgr.E03985, Eucgr.E03991, Eucgr.E04000, Eucgr.E04006, Eucgr.E04011, Eucgr.E04012, Eucgr.E04014, Eucgr.E04016,
Eucgr.E04018, Eucgr.E04035, Eucgr.E04049, Eucgr.E04055, Eucgr.E04058, Eucgr.E04059, Eucgr.E04075, Eucgr.E04076, Eucgr.E04079, Eucgr.E04107, Eucgr.E04113, Eucgr.E04115, Eucgr.E04118, Eucgr.E04119, Eucgr.E04173, Eucgr.E04191, Eucgr.E04197, Eucgr.E04248, Eucgr.E04249, Eucgr.E04250, Eucgr.E04316, Eucgr.E04317, Eucgr.E04320, Eucgr.E04323, Eucgr.E04328,
Eucgr.E04329, Eucgr.E04334, Eucgr.E04335, Eucgr.E04336, Eucgr.E04338, Eucgr.E04353, Eucgr.E04362, Eucgr.F00002, Eucgr.F00003, Eucgr.F00023, Eucgr.F00028, Eucgr.F00032, Eucgr.F00038, Eucgr.F00039, Eucgr.F00049, Eucgr.F00082, Eucgr.F00083, Eucgr.F00086, Eucgr.F00093, Eucgr.F00103, Eucgr.F00104, Eucgr.F00115, Eucgr.F00117, Eucgr.F00122, Eucgr.F00123,
Eucgr.F00129, Eucgr.F00130, Eucgr.F00132, Eucgr.F00138, Eucgr.F00143, Eucgr.F00150, Eucgr.F00153, Eucgr.F00160, Eucgr.F00161, Eucgr.F00164, Eucgr.F00168, Eucgr.F00176, Eucgr.F00182, Eucgr.F00187, Eucgr.F00195, Eucgr.F00199, Eucgr.F00200, Eucgr.F00202, Eucgr.F00216, Eucgr.F00222, Eucgr.F00237, Eucgr.F00239, Eucgr.F00240, Eucgr.F00252, Eucgr.F00276,
Eucgr.F00297, Eucgr.F00299, Eucgr.F00306, Eucgr.F00330, Eucgr.F00331, Eucgr.F00337, Eucgr.F00339, Eucgr.F00342, Eucgr.F00352, Eucgr.F00363, Eucgr.F00366, Eucgr.F00367, Eucgr.F00368, Eucgr.F00371, Eucgr.F00372, Eucgr.F00376, Eucgr.F00383, Eucgr.F00398, Eucgr.F00402, Eucgr.F00404, Eucgr.F00405, Eucgr.F00412, Eucgr.F00421, Eucgr.F00427, Eucgr.F00436,
Eucgr.F00440, Eucgr.F00464, Eucgr.F00466, Eucgr.F00467, Eucgr.F00474, Eucgr.F00484, Eucgr.F00499, Eucgr.F00555, Eucgr.F00575, Eucgr.F00581, Eucgr.F00598, Eucgr.F00613, Eucgr.F00636, Eucgr.F00640, Eucgr.F00651, Eucgr.F00658, Eucgr.F00668, Eucgr.F00693, Eucgr.F00699, Eucgr.F00710, Eucgr.F00712, Eucgr.F00717, Eucgr.F00721, Eucgr.F00728, Eucgr.F00737,
Eucgr.F00740, Eucgr.F00743, Eucgr.F00750, Eucgr.F00754, Eucgr.F00755, Eucgr.F00758, Eucgr.F00761, Eucgr.F00766, Eucgr.F00771, Eucgr.F00805, Eucgr.F00815, Eucgr.F00830, Eucgr.F00839, Eucgr.F00875, Eucgr.F00879, Eucgr.F00897, Eucgr.F00905, Eucgr.F00913, Eucgr.F00922, Eucgr.F00926, Eucgr.F00928, Eucgr.F00930, Eucgr.F00946, Eucgr.F00951, Eucgr.F00955,
Eucgr.F00959, Eucgr.F00974, Eucgr.F00981, Eucgr.F00984, Eucgr.F00991, Eucgr.F01005, Eucgr.F01063, Eucgr.F01070, Eucgr.F01073, Eucgr.F01074, Eucgr.F01091, Eucgr.F01092, Eucgr.F01093, Eucgr.F01100, Eucgr.F01102, Eucgr.F01104, Eucgr.F01114, Eucgr.F01122, Eucgr.F01129, Eucgr.F01130, Eucgr.F01152, Eucgr.F01153, Eucgr.F01160, Eucgr.F01164, Eucgr.F01168,
Eucgr.F01171, Eucgr.F01176, Eucgr.F01180, Eucgr.F01183, Eucgr.F01184, Eucgr.F01185, Eucgr.F01187, Eucgr.F01191, Eucgr.F01193, Eucgr.F01210, Eucgr.F01225, Eucgr.F01229, Eucgr.F01248, Eucgr.F01300, Eucgr.F01350, Eucgr.F01362, Eucgr.F01363, Eucgr.F01367, Eucgr.F01368, Eucgr.F01370, Eucgr.F01374, Eucgr.F01391, Eucgr.F01397, Eucgr.F01411, Eucgr.F01414,
Eucgr.F01421, Eucgr.F01424, Eucgr.F01425, Eucgr.F01442, Eucgr.F01444, Eucgr.F01471, Eucgr.F01472, Eucgr.F01475, Eucgr.F01476, Eucgr.F01480, Eucgr.F01491, Eucgr.F01502, Eucgr.F01505, Eucgr.F01532, Eucgr.F01547, Eucgr.F01559, Eucgr.F01562, Eucgr.F01569, Eucgr.F01572, Eucgr.F01578, Eucgr.F01587, Eucgr.F01593, Eucgr.F01598, Eucgr.F01599, Eucgr.F01602,
Eucgr.F01604, Eucgr.F01606, Eucgr.F01611, Eucgr.F01612, Eucgr.F01614, Eucgr.F01615, Eucgr.F01619, Eucgr.F01622, Eucgr.F01624, Eucgr.F01625, Eucgr.F01628, Eucgr.F01632, Eucgr.F01633, Eucgr.F01637, Eucgr.F01640, Eucgr.F01644, Eucgr.F01647, Eucgr.F01666, Eucgr.F01674, Eucgr.F01676, Eucgr.F01678, Eucgr.F01679, Eucgr.F01680, Eucgr.F01696, Eucgr.F01698,
Eucgr.F01700, Eucgr.F01702, Eucgr.F01707, Eucgr.F01709, Eucgr.F01715, Eucgr.F01727, Eucgr.F01732, Eucgr.F01755, Eucgr.F01766, Eucgr.F01767, Eucgr.F01768, Eucgr.F01771, Eucgr.F01781, Eucgr.F01783, Eucgr.F01785, Eucgr.F01788, Eucgr.F01790, Eucgr.F01800, Eucgr.F01814, Eucgr.F01820, Eucgr.F01840, Eucgr.F01846, Eucgr.F01852, Eucgr.F01853, Eucgr.F01856,
Eucgr.F01877, Eucgr.F01903, Eucgr.F01910, Eucgr.F01923, Eucgr.F01950, Eucgr.F01963, Eucgr.F01977, Eucgr.F01978, Eucgr.F01992, Eucgr.F02007, Eucgr.F02016, Eucgr.F02031, Eucgr.F02036, Eucgr.F02044, Eucgr.F02045, Eucgr.F02049, Eucgr.F02057, Eucgr.F02058, Eucgr.F02073, Eucgr.F02085, Eucgr.F02109, Eucgr.F02130, Eucgr.F02133, Eucgr.F02136, Eucgr.F02148,
Eucgr.F02158, Eucgr.F02159, Eucgr.F02160, Eucgr.F02167, Eucgr.F02169, Eucgr.F02181, Eucgr.F02197, Eucgr.F02203, Eucgr.F02206, Eucgr.F02208, Eucgr.F02212, Eucgr.F02214, Eucgr.F02232, Eucgr.F02234, Eucgr.F02239, Eucgr.F02240, Eucgr.F02258, Eucgr.F02265, Eucgr.F02270, Eucgr.F02271, Eucgr.F02274, Eucgr.F02276, Eucgr.F02277, Eucgr.F02295, Eucgr.F02296,
Eucgr.F02298, Eucgr.F02299, Eucgr.F02311, Eucgr.F02318, Eucgr.F02353, Eucgr.F02357, Eucgr.F02362, Eucgr.F02367, Eucgr.F02368, Eucgr.F02369, Eucgr.F02372, Eucgr.F02378, Eucgr.F02381, Eucgr.F02382, Eucgr.F02408, Eucgr.F02438, Eucgr.F02441, Eucgr.F02442, Eucgr.F02477, Eucgr.F02479, Eucgr.F02488, Eucgr.F02492, Eucgr.F02494, Eucgr.F02498, Eucgr.F02541,
Eucgr.F02554, Eucgr.F02572, Eucgr.F02577, Eucgr.F02578, Eucgr.F02579, Eucgr.F02583, Eucgr.F02585, Eucgr.F02586, Eucgr.F02594, Eucgr.F02608, Eucgr.F02609, Eucgr.F02612, Eucgr.F02613, Eucgr.F02635, Eucgr.F02636, Eucgr.F02641, Eucgr.F02644, Eucgr.F02659, Eucgr.F02664, Eucgr.F02672, Eucgr.F02674, Eucgr.F02675, Eucgr.F02683, Eucgr.F02693, Eucgr.F02696,
Eucgr.F02702, Eucgr.F02707, Eucgr.F02708, Eucgr.F02713, Eucgr.F02719, Eucgr.F02722, Eucgr.F02723, Eucgr.F02726, Eucgr.F02730, Eucgr.F02734, Eucgr.F02735, Eucgr.F02743, Eucgr.F02752, Eucgr.F02758, Eucgr.F02760, Eucgr.F02761, Eucgr.F02763, Eucgr.F02768, Eucgr.F02770, Eucgr.F02771, Eucgr.F02775, Eucgr.F02776, Eucgr.F02781, Eucgr.F02792, Eucgr.F02799,
Eucgr.F02800, Eucgr.F02802, Eucgr.F02803, Eucgr.F02804, Eucgr.F02806, Eucgr.F02807, Eucgr.F02813, Eucgr.F02818, Eucgr.F02839, Eucgr.F02854, Eucgr.F02858, Eucgr.F02862, Eucgr.F02867, Eucgr.F02870, Eucgr.F02871, Eucgr.F02872, Eucgr.F02875, Eucgr.F02882, Eucgr.F02887, Eucgr.F02898, Eucgr.F02902, Eucgr.F02925, Eucgr.F02933, Eucgr.F02934, Eucgr.F02946,
Eucgr.F02968, Eucgr.F02969, Eucgr.F02974, Eucgr.F02975, Eucgr.F02976, Eucgr.F02988, Eucgr.F02990, Eucgr.F02996, Eucgr.F02998, Eucgr.F03004, Eucgr.F03008, Eucgr.F03028, Eucgr.F03034, Eucgr.F03038, Eucgr.F03039, Eucgr.F03040, Eucgr.F03042, Eucgr.F03051, Eucgr.F03053, Eucgr.F03060, Eucgr.F03061, Eucgr.F03062, Eucgr.F03063, Eucgr.F03064, Eucgr.F03076,
Eucgr.F03078, Eucgr.F03084, Eucgr.F03085, Eucgr.F03089, Eucgr.F03092, Eucgr.F03101, Eucgr.F03107, Eucgr.F03108, Eucgr.F03126, Eucgr.F03141, Eucgr.F03162, Eucgr.F03163, Eucgr.F03165, Eucgr.F03171, Eucgr.F03175, Eucgr.F03180, Eucgr.F03181, Eucgr.F03183, Eucgr.F03194, Eucgr.F03210, Eucgr.F03226, Eucgr.F03229, Eucgr.F03232, Eucgr.F03249, Eucgr.F03254,
Eucgr.F03272, Eucgr.F03273, Eucgr.F03275, Eucgr.F03286, Eucgr.F03298, Eucgr.F03302, Eucgr.F03303, Eucgr.F03306, Eucgr.F03308, Eucgr.F03311, Eucgr.F03317, Eucgr.F03329, Eucgr.F03331, Eucgr.F03333, Eucgr.F03335, Eucgr.F03336, Eucgr.F03339, Eucgr.F03341, Eucgr.F03343, Eucgr.F03356, Eucgr.F03364, Eucgr.F03384, Eucgr.F03392, Eucgr.F03395, Eucgr.F03415,
Eucgr.F03416, Eucgr.F03424, Eucgr.F03426, Eucgr.F03427, Eucgr.F03431, Eucgr.F03451, Eucgr.F03460, Eucgr.F03461, Eucgr.F03470, Eucgr.F03475, Eucgr.F03495, Eucgr.F03496, Eucgr.F03499, Eucgr.F03500, Eucgr.F03506, Eucgr.F03507, Eucgr.F03512, Eucgr.F03516, Eucgr.F03518, Eucgr.F03524, Eucgr.F03526, Eucgr.F03527, Eucgr.F03531, Eucgr.F03532, Eucgr.F03545,
Eucgr.F03547, Eucgr.F03548, Eucgr.F03553, Eucgr.F03566, Eucgr.F03568, Eucgr.F03575, Eucgr.F03597, Eucgr.F03614, Eucgr.F03619, Eucgr.F03621, Eucgr.F03625, Eucgr.F03628, Eucgr.F03635, Eucgr.F03636, Eucgr.F03637, Eucgr.F03638, Eucgr.F03643, Eucgr.F03646, Eucgr.F03648, Eucgr.F03650, Eucgr.F03659, Eucgr.F03667, Eucgr.F03671, Eucgr.F03678, Eucgr.F03684,
Eucgr.F03685, Eucgr.F03689, Eucgr.F03698, Eucgr.F03704, Eucgr.F03705, Eucgr.F03706, Eucgr.F03709, Eucgr.F03712, Eucgr.F03719, Eucgr.F03732, Eucgr.F03735, Eucgr.F03738, Eucgr.F03740, Eucgr.F03747, Eucgr.F03748, Eucgr.F03769, Eucgr.F03771, Eucgr.F03790, Eucgr.F03791, Eucgr.F03793, Eucgr.F03797, Eucgr.F03798, Eucgr.F03801, Eucgr.F03805, Eucgr.F03806,
Eucgr.F03814, Eucgr.F03819, Eucgr.F03823, Eucgr.F03840, Eucgr.F03843, Eucgr.F03868, Eucgr.F03873, Eucgr.F03877, Eucgr.F03878, Eucgr.F03895, Eucgr.F03908, Eucgr.F03917, Eucgr.F03922, Eucgr.F03934, Eucgr.F03936, Eucgr.F03948, Eucgr.F03956, Eucgr.F03957, Eucgr.F03960, Eucgr.F03976, Eucgr.F03979, Eucgr.F03980, Eucgr.F03986, Eucgr.F03988, Eucgr.F03992,
Eucgr.F03993, Eucgr.F03994, Eucgr.F04002, Eucgr.F04012, Eucgr.F04017, Eucgr.F04020, Eucgr.F04023, Eucgr.F04035, Eucgr.F04061, Eucgr.F04065, Eucgr.F04083, Eucgr.F04086, Eucgr.F04089, Eucgr.F04095, Eucgr.F04096, Eucgr.F04100, Eucgr.F04113, Eucgr.F04121, Eucgr.F04124, Eucgr.F04135, Eucgr.F04149, Eucgr.F04152, Eucgr.F04156, Eucgr.F04163, Eucgr.F04189,
Eucgr.F04201, Eucgr.F04204, Eucgr.F04206, Eucgr.F04212, Eucgr.F04214, Eucgr.F04230, Eucgr.F04239, Eucgr.F04274, Eucgr.F04275, Eucgr.F04277, Eucgr.F04291, Eucgr.F04318, Eucgr.F04325, Eucgr.F04328, Eucgr.F04368, Eucgr.F04373, Eucgr.F04377, Eucgr.F04380, Eucgr.F04385, Eucgr.F04386, Eucgr.F04403, Eucgr.F04404, Eucgr.F04405, Eucgr.F04414, Eucgr.F04419,
Eucgr.F04421, Eucgr.F04425, Eucgr.F04431, Eucgr.F04444, Eucgr.F04447, Eucgr.F04448, Eucgr.F04452, Eucgr.F04455, Eucgr.F04457, Eucgr.F04462, Eucgr.F04463, Eucgr.F04466, Eucgr.F04467, Eucgr.F04468, Eucgr.F04480, Eucgr.F04482, Eucgr.F04485, Eucgr.F04488, Eucgr.G00036, Eucgr.G00045, Eucgr.G00052, Eucgr.G00060, Eucgr.G00073, Eucgr.G00074, Eucgr.G00076,
Eucgr.G00079, Eucgr.G00080, Eucgr.G00081, Eucgr.G00082, Eucgr.G00084, Eucgr.G00093, Eucgr.G00095, Eucgr.G00126, Eucgr.G00130, Eucgr.G00137, Eucgr.G00150, Eucgr.G00180, Eucgr.G00189, Eucgr.G00245, Eucgr.G00279, Eucgr.G00300, Eucgr.G00313, Eucgr.G00316, Eucgr.G00337, Eucgr.G00347, Eucgr.G00348, Eucgr.G00349, Eucgr.G00351, Eucgr.G00352, Eucgr.G00353,
Eucgr.G00373, Eucgr.G00379, Eucgr.G00401, Eucgr.G00429, Eucgr.G00435, Eucgr.G00438, Eucgr.G00443, Eucgr.G00444, Eucgr.G00446, Eucgr.G00449, Eucgr.G00470, Eucgr.G00478, Eucgr.G00523, Eucgr.G00546, Eucgr.G00548, Eucgr.G00555, Eucgr.G00556, Eucgr.G00557, Eucgr.G00560, Eucgr.G00608, Eucgr.G00613, Eucgr.G00615, Eucgr.G00629, Eucgr.G00633, Eucgr.G00648,
Eucgr.G00655, Eucgr.G00656, Eucgr.G00657, Eucgr.G00666, Eucgr.G00674, Eucgr.G00681, Eucgr.G00689, Eucgr.G00690, Eucgr.G00710, Eucgr.G00716, Eucgr.G00722, Eucgr.G00728, Eucgr.G00729, Eucgr.G00738, Eucgr.G00745, Eucgr.G00756, Eucgr.G00759, Eucgr.G00769, Eucgr.G00770, Eucgr.G00771, Eucgr.G00773, Eucgr.G00774, Eucgr.G00784, Eucgr.G00787, Eucgr.G00798,
Eucgr.G00804, Eucgr.G00809, Eucgr.G00815, Eucgr.G00836, Eucgr.G00838, Eucgr.G00839, Eucgr.G00845, Eucgr.G00849, Eucgr.G00853, Eucgr.G00854, Eucgr.G00863, Eucgr.G00873, Eucgr.G00889, Eucgr.G00890, Eucgr.G00973, Eucgr.G00975, Eucgr.G00982, Eucgr.G00990, Eucgr.G00992, Eucgr.G00993, Eucgr.G01001, Eucgr.G01004, Eucgr.G01031, Eucgr.G01038, Eucgr.G01042,
Eucgr.G01043, Eucgr.G01045, Eucgr.G01096, Eucgr.G01098, Eucgr.G01103, Eucgr.G01111, Eucgr.G01119, Eucgr.G01121, Eucgr.G01122, Eucgr.G01125, Eucgr.G01126, Eucgr.G01129, Eucgr.G01176, Eucgr.G01186, Eucgr.G01187, Eucgr.G01209, Eucgr.G01218, Eucgr.G01221, Eucgr.G01236, Eucgr.G01238, Eucgr.G01240, Eucgr.G01242, Eucgr.G01247, Eucgr.G01255, Eucgr.G01261,
Eucgr.G01271, Eucgr.G01292, Eucgr.G01293, Eucgr.G01294, Eucgr.G01299, Eucgr.G01308, Eucgr.G01323, Eucgr.G01324, Eucgr.G01343, Eucgr.G01344, Eucgr.G01348, Eucgr.G01349, Eucgr.G01365, Eucgr.G01368, Eucgr.G01370, Eucgr.G01371, Eucgr.G01398, Eucgr.G01407, Eucgr.G01416, Eucgr.G01434, Eucgr.G01435, Eucgr.G01447, Eucgr.G01453, Eucgr.G01454, Eucgr.G01464,
Eucgr.G01465, Eucgr.G01504, Eucgr.G01511, Eucgr.G01512, Eucgr.G01517, Eucgr.G01525, Eucgr.G01534, Eucgr.G01572, Eucgr.G01575, Eucgr.G01587, Eucgr.G01593, Eucgr.G01608, Eucgr.G01609, Eucgr.G01610, Eucgr.G01615, Eucgr.G01640, Eucgr.G01658, Eucgr.G01659, Eucgr.G01673, Eucgr.G01683, Eucgr.G01688, Eucgr.G01706, Eucgr.G01707, Eucgr.G01711, Eucgr.G01718,
Eucgr.G01722, Eucgr.G01732, Eucgr.G01741, Eucgr.G01748, Eucgr.G01752, Eucgr.G01765, Eucgr.G01766, Eucgr.G01769, Eucgr.G01770, Eucgr.G01785, Eucgr.G01786, Eucgr.G01791, Eucgr.G01802, Eucgr.G01803, Eucgr.G01805, Eucgr.G01807, Eucgr.G01812, Eucgr.G01815, Eucgr.G01834, Eucgr.G01835, Eucgr.G01839, Eucgr.G01861, Eucgr.G01868, Eucgr.G01869, Eucgr.G01872,
Eucgr.G01873, Eucgr.G01911, Eucgr.G01916, Eucgr.G01920, Eucgr.G01923, Eucgr.G01933, Eucgr.G01938, Eucgr.G01944, Eucgr.G01954, Eucgr.G01957, Eucgr.G01958, Eucgr.G01976, Eucgr.G01979, Eucgr.G01983, Eucgr.G01988, Eucgr.G01991, Eucgr.G01999, Eucgr.G02000, Eucgr.G02009, Eucgr.G02010, Eucgr.G02011, Eucgr.G02012, Eucgr.G02036, Eucgr.G02041, Eucgr.G02049,
Eucgr.G02050, Eucgr.G02078, Eucgr.G02081, Eucgr.G02082, Eucgr.G02087, Eucgr.G02091, Eucgr.G02094, Eucgr.G02100, Eucgr.G02107, Eucgr.G02109, Eucgr.G02112, Eucgr.G02118, Eucgr.G02126, Eucgr.G02132, Eucgr.G02133, Eucgr.G02139, Eucgr.G02156, Eucgr.G02163, Eucgr.G02171, Eucgr.G02172, Eucgr.G02179, Eucgr.G02180, Eucgr.G02184, Eucgr.G02186, Eucgr.G02189,
Eucgr.G02194, Eucgr.G02196, Eucgr.G02199, Eucgr.G02200, Eucgr.G02206, Eucgr.G02228, Eucgr.G02230, Eucgr.G02235, Eucgr.G02258, Eucgr.G02306, Eucgr.G02312, Eucgr.G02313, Eucgr.G02324, Eucgr.G02332, Eucgr.G02334, Eucgr.G02336, Eucgr.G02339, Eucgr.G02342, Eucgr.G02343, Eucgr.G02345, Eucgr.G02346, Eucgr.G02347, Eucgr.G02358, Eucgr.G02364, Eucgr.G02368,
Eucgr.G02378, Eucgr.G02383, Eucgr.G02394, Eucgr.G02403, Eucgr.G02415, Eucgr.G02425, Eucgr.G02432, Eucgr.G02434, Eucgr.G02437, Eucgr.G02439, Eucgr.G02441, Eucgr.G02451, Eucgr.G02453, Eucgr.G02454, Eucgr.G02458, Eucgr.G02459, Eucgr.G02465, Eucgr.G02467, Eucgr.G02471, Eucgr.G02472, Eucgr.G02473, Eucgr.G02475, Eucgr.G02480, Eucgr.G02485, Eucgr.G02491,
Eucgr.G02492, Eucgr.G02496, Eucgr.G02505, Eucgr.G02511, Eucgr.G02517, Eucgr.G02521, Eucgr.G02524, Eucgr.G02543, Eucgr.G02561, Eucgr.G02568, Eucgr.G02570, Eucgr.G02571, Eucgr.G02573, Eucgr.G02576, Eucgr.G02577, Eucgr.G02578, Eucgr.G02591, Eucgr.G02594, Eucgr.G02601, Eucgr.G02607, Eucgr.G02615, Eucgr.G02621, Eucgr.G02623, Eucgr.G02629, Eucgr.G02634,
Eucgr.G02636, Eucgr.G02638, Eucgr.G02641, Eucgr.G02642, Eucgr.G02643, Eucgr.G02649, Eucgr.G02661, Eucgr.G02665, Eucgr.G02667, Eucgr.G02679, Eucgr.G02683, Eucgr.G02689, Eucgr.G02692, Eucgr.G02699, Eucgr.G02708, Eucgr.G02709, Eucgr.G02711, Eucgr.G02713, Eucgr.G02717, Eucgr.G02720, Eucgr.G02724, Eucgr.G02725, Eucgr.G02729, Eucgr.G02730, Eucgr.G02732,
Eucgr.G02736, Eucgr.G02754, Eucgr.G02761, Eucgr.G02771, Eucgr.G02773, Eucgr.G02774, Eucgr.G02778, Eucgr.G02786, Eucgr.G02795, Eucgr.G02798, Eucgr.G02802, Eucgr.G02807, Eucgr.G02808, Eucgr.G02813, Eucgr.G02816, Eucgr.G02820, Eucgr.G02842, Eucgr.G02848, Eucgr.G02864, Eucgr.G02866, Eucgr.G02868, Eucgr.G02870, Eucgr.G02877, Eucgr.G02881, Eucgr.G02886,
Eucgr.G02893, Eucgr.G02902, Eucgr.G02906, Eucgr.G02918, Eucgr.G02919, Eucgr.G02957, Eucgr.G02966, Eucgr.G02969, Eucgr.G02974, Eucgr.G02980, Eucgr.G02982, Eucgr.G02990, Eucgr.G02993, Eucgr.G03001, Eucgr.G03003, Eucgr.G03006, Eucgr.G03013, Eucgr.G03026, Eucgr.G03035, Eucgr.G03036, Eucgr.G03042, Eucgr.G03043, Eucgr.G03061, Eucgr.G03063, Eucgr.G03071,
Eucgr.G03073, Eucgr.G03090, Eucgr.G03092, Eucgr.G03104, Eucgr.G03107, Eucgr.G03125, Eucgr.G03127, Eucgr.G03129, Eucgr.G03141, Eucgr.G03146, Eucgr.G03162, Eucgr.G03176, Eucgr.G03177, Eucgr.G03182, Eucgr.G03183, Eucgr.G03190, Eucgr.G03196, Eucgr.G03197, Eucgr.G03201, Eucgr.G03204, Eucgr.G03208, Eucgr.G03210, Eucgr.G03211, Eucgr.G03226, Eucgr.G03227,
Eucgr.G03234, Eucgr.G03241, Eucgr.G03259, Eucgr.G03260, Eucgr.G03264, Eucgr.G03265, Eucgr.G03266, Eucgr.G03275, Eucgr.G03278, Eucgr.G03281, Eucgr.G03282, Eucgr.G03283, Eucgr.G03300, Eucgr.G03301, Eucgr.G03319, Eucgr.G03320, Eucgr.G03321, Eucgr.G03348, Eucgr.G03355, Eucgr.G03356, Eucgr.G03358, Eucgr.G03377, Eucgr.G03385, Eucgr.G03386, Eucgr.G03388,
Eucgr.G03389, Eucgr.G03390, Eucgr.G03394, Eucgr.G03400, Eucgr.G03403, Eucgr.G03404, Eucgr.G03408, Eucgr.G03409, Eucgr.H00009, Eucgr.H00014, Eucgr.H00023, Eucgr.H00025, Eucgr.H00027, Eucgr.H00032, Eucgr.H00038, Eucgr.H00041, Eucgr.H00045, Eucgr.H00046, Eucgr.H00056, Eucgr.H00070, Eucgr.H00072, Eucgr.H00073, Eucgr.H00078, Eucgr.H00087, Eucgr.H00089,
Eucgr.H00092, Eucgr.H00103, Eucgr.H00105, Eucgr.H00106, Eucgr.H00117, Eucgr.H00123, Eucgr.H00126, Eucgr.H00128, Eucgr.H00129, Eucgr.H00138, Eucgr.H00141, Eucgr.H00142, Eucgr.H00160, Eucgr.H00165, Eucgr.H00172, Eucgr.H00183, Eucgr.H00194, Eucgr.H00212, Eucgr.H00214, Eucgr.H00218, Eucgr.H00222, Eucgr.H00223, Eucgr.H00239, Eucgr.H00240, Eucgr.H00243,
Eucgr.H00252, Eucgr.H00259, Eucgr.H00287, Eucgr.H00288, Eucgr.H00292, Eucgr.H00303, Eucgr.H00337, Eucgr.H00340, Eucgr.H00341, Eucgr.H00360, Eucgr.H00373, Eucgr.H00374, Eucgr.H00389, Eucgr.H00390, Eucgr.H00392, Eucgr.H00396, Eucgr.H00398, Eucgr.H00404, Eucgr.H00421, Eucgr.H00426, Eucgr.H00427, Eucgr.H00450, Eucgr.H00464, Eucgr.H00466, Eucgr.H00467,
Eucgr.H00473, Eucgr.H00474, Eucgr.H00477, Eucgr.H00479, Eucgr.H00483, Eucgr.H00485, Eucgr.H00488, Eucgr.H00489, Eucgr.H00497, Eucgr.H00498, Eucgr.H00506, Eucgr.H00507, Eucgr.H00527, Eucgr.H00536, Eucgr.H00538, Eucgr.H00541, Eucgr.H00548, Eucgr.H00551, Eucgr.H00552, Eucgr.H00557, Eucgr.H00563, Eucgr.H00570, Eucgr.H00574, Eucgr.H00581, Eucgr.H00589,
Eucgr.H00590, Eucgr.H00591, Eucgr.H00594, Eucgr.H00599, Eucgr.H00600, Eucgr.H00611, Eucgr.H00613, Eucgr.H00618, Eucgr.H00620, Eucgr.H00622, Eucgr.H00644, Eucgr.H00648, Eucgr.H00656, Eucgr.H00668, Eucgr.H00686, Eucgr.H00689, Eucgr.H00721, Eucgr.H00722, Eucgr.H00727, Eucgr.H00731, Eucgr.H00738, Eucgr.H00739, Eucgr.H00746, Eucgr.H00748, Eucgr.H00749,
Eucgr.H00754, Eucgr.H00755, Eucgr.H00765, Eucgr.H00770, Eucgr.H00777, Eucgr.H00778, Eucgr.H00789, Eucgr.H00795, Eucgr.H00799, Eucgr.H00801, Eucgr.H00805, Eucgr.H00808, Eucgr.H00809, Eucgr.H00812, Eucgr.H00814, Eucgr.H00815, Eucgr.H00823, Eucgr.H00829, Eucgr.H00833, Eucgr.H00838, Eucgr.H00840, Eucgr.H00845, Eucgr.H00846, Eucgr.H00848, Eucgr.H00865,
Eucgr.H00871, Eucgr.H00875, Eucgr.H00884, Eucgr.H00885, Eucgr.H00886, Eucgr.H00887, Eucgr.H00888, Eucgr.H00906, Eucgr.H00907, Eucgr.H00912, Eucgr.H00925, Eucgr.H00928, Eucgr.H00933, Eucgr.H00939, Eucgr.H00950, Eucgr.H00953, Eucgr.H00954, Eucgr.H00957, Eucgr.H00960, Eucgr.H00962, Eucgr.H00965, Eucgr.H00970, Eucgr.H00971, Eucgr.H00979, Eucgr.H00986,
Eucgr.H00993, Eucgr.H00995, Eucgr.H00998, Eucgr.H00999, Eucgr.H01002, Eucgr.H01005, Eucgr.H01012, Eucgr.H01015, Eucgr.H01018, Eucgr.H01020, Eucgr.H01022, Eucgr.H01023, Eucgr.H01037, Eucgr.H01041, Eucgr.H01051, Eucgr.H01052, Eucgr.H01055, Eucgr.H01069, Eucgr.H01076, Eucgr.H01082, Eucgr.H01084, Eucgr.H01087, Eucgr.H01094, Eucgr.H01100, Eucgr.H01108,
Eucgr.H01117, Eucgr.H01119, Eucgr.H01123, Eucgr.H01125, Eucgr.H01127, Eucgr.H01131, Eucgr.H01133, Eucgr.H01134, Eucgr.H01137, Eucgr.H01138, Eucgr.H01140, Eucgr.H01141, Eucgr.H01143, Eucgr.H01144, Eucgr.H01145, Eucgr.H01146, Eucgr.H01148, Eucgr.H01158, Eucgr.H01162, Eucgr.H01181, Eucgr.H01186, Eucgr.H01187, Eucgr.H01188, Eucgr.H01193, Eucgr.H01195,
Eucgr.H01204, Eucgr.H01211, Eucgr.H01212, Eucgr.H01221, Eucgr.H01244, Eucgr.H01253, Eucgr.H01256, Eucgr.H01258, Eucgr.H01260, Eucgr.H01264, Eucgr.H01265, Eucgr.H01267, Eucgr.H01279, Eucgr.H01281, Eucgr.H01292, Eucgr.H01294, Eucgr.H01304, Eucgr.H01317, Eucgr.H01352, Eucgr.H01356, Eucgr.H01385, Eucgr.H01388, Eucgr.H01389, Eucgr.H01402, Eucgr.H01405,
Eucgr.H01410, Eucgr.H01412, Eucgr.H01417, Eucgr.H01420, Eucgr.H01428, Eucgr.H01431, Eucgr.H01436, Eucgr.H01438, Eucgr.H01443, Eucgr.H01444, Eucgr.H01446, Eucgr.H01447, Eucgr.H01451, Eucgr.H01462, Eucgr.H01463, Eucgr.H01466, Eucgr.H01467, Eucgr.H01469, Eucgr.H01483, Eucgr.H01486, Eucgr.H01489, Eucgr.H01497, Eucgr.H01511, Eucgr.H01512, Eucgr.H01513,
Eucgr.H01518, Eucgr.H01519, Eucgr.H01520, Eucgr.H01524, Eucgr.H01530, Eucgr.H01534, Eucgr.H01542, Eucgr.H01544, Eucgr.H01547, Eucgr.H01562, Eucgr.H01569, Eucgr.H01598, Eucgr.H01603, Eucgr.H01605, Eucgr.H01609, Eucgr.H01613, Eucgr.H01623, Eucgr.H01630, Eucgr.H01633, Eucgr.H01652, Eucgr.H01664, Eucgr.H01683, Eucgr.H01685, Eucgr.H01687, Eucgr.H01690,
Eucgr.H01695, Eucgr.H01700, Eucgr.H01702, Eucgr.H01711, Eucgr.H01728, Eucgr.H01736, Eucgr.H01742, Eucgr.H01770, Eucgr.H01774, Eucgr.H01783, Eucgr.H01785, Eucgr.H01808, Eucgr.H01860, Eucgr.H01861, Eucgr.H01863, Eucgr.H01868, Eucgr.H01869, Eucgr.H01871, Eucgr.H01921, Eucgr.H01925, Eucgr.H01934, Eucgr.H01946, Eucgr.H01949, Eucgr.H01953, Eucgr.H01971,
Eucgr.H02010, Eucgr.H02035, Eucgr.H02074, Eucgr.H02079, Eucgr.H02081, Eucgr.H02089, Eucgr.H02092, Eucgr.H02093, Eucgr.H02095, Eucgr.H02098, Eucgr.H02102, Eucgr.H02125, Eucgr.H02157, Eucgr.H02163, Eucgr.H02177, Eucgr.H02189, Eucgr.H02194, Eucgr.H02206, Eucgr.H02207, Eucgr.H02213, Eucgr.H02218, Eucgr.H02219, Eucgr.H02226, Eucgr.H02264, Eucgr.H02267,
Eucgr.H02268, Eucgr.H02293, Eucgr.H02298, Eucgr.H02302, Eucgr.H02305, Eucgr.H02306, Eucgr.H02309, Eucgr.H02312, Eucgr.H02313, Eucgr.H02317, Eucgr.H02318, Eucgr.H02321, Eucgr.H02323, Eucgr.H02338, Eucgr.H02340, Eucgr.H02356, Eucgr.H02358, Eucgr.H02383, Eucgr.H02385, Eucgr.H02386, Eucgr.H02387, Eucgr.H02400, Eucgr.H02407, Eucgr.H02409, Eucgr.H02436,
Eucgr.H02438, Eucgr.H02449, Eucgr.H02452, Eucgr.H02454, Eucgr.H02457, Eucgr.H02470, Eucgr.H02473, Eucgr.H02474, Eucgr.H02481, Eucgr.H02484, Eucgr.H02486, Eucgr.H02489, Eucgr.H02493, Eucgr.H02495, Eucgr.H02499, Eucgr.H02500, Eucgr.H02501, Eucgr.H02502, Eucgr.H02503, Eucgr.H02504, Eucgr.H02514, Eucgr.H02515, Eucgr.H02516, Eucgr.H02519, Eucgr.H02520,
Eucgr.H02543, Eucgr.H02545, Eucgr.H02547, Eucgr.H02548, Eucgr.H02549, Eucgr.H02550, Eucgr.H02551, Eucgr.H02559, Eucgr.H02561, Eucgr.H02569, Eucgr.H02589, Eucgr.H02591, Eucgr.H02599, Eucgr.H02605, Eucgr.H02608, Eucgr.H02619, Eucgr.H02633, Eucgr.H02636, Eucgr.H02638, Eucgr.H02639, Eucgr.H02647, Eucgr.H02648, Eucgr.H02650, Eucgr.H02674, Eucgr.H02675,
Eucgr.H02678, Eucgr.H02679, Eucgr.H02680, Eucgr.H02688, Eucgr.H02702, Eucgr.H02704, Eucgr.H02712, Eucgr.H02730, Eucgr.H02737, Eucgr.H02744, Eucgr.H02748, Eucgr.H02752, Eucgr.H02758, Eucgr.H02770, Eucgr.H02774, Eucgr.H02775, Eucgr.H02776, Eucgr.H02781, Eucgr.H02785, Eucgr.H02788, Eucgr.H02816, Eucgr.H02823, Eucgr.H02826, Eucgr.H02828, Eucgr.H02832,
Eucgr.H02846, Eucgr.H02854, Eucgr.H02880, Eucgr.H02881, Eucgr.H02883, Eucgr.H02894, Eucgr.H02900, Eucgr.H02902, Eucgr.H02904, Eucgr.H02913, Eucgr.H02917, Eucgr.H02929, Eucgr.H02931, Eucgr.H02934, Eucgr.H02939, Eucgr.H02952, Eucgr.H02975, Eucgr.H02976, Eucgr.H02990, Eucgr.H02992, Eucgr.H02993, Eucgr.H03014, Eucgr.H03016, Eucgr.H03018, Eucgr.H03019,
Eucgr.H03031, Eucgr.H03041, Eucgr.H03042, Eucgr.H03057, Eucgr.H03058, Eucgr.H03068, Eucgr.H03072, Eucgr.H03075, Eucgr.H03080, Eucgr.H03138, Eucgr.H03139, Eucgr.H03150, Eucgr.H03157, Eucgr.H03158, Eucgr.H03169, Eucgr.H03181, Eucgr.H03182, Eucgr.H03187, Eucgr.H03207, Eucgr.H03220, Eucgr.H03223, Eucgr.H03228, Eucgr.H03229, Eucgr.H03230, Eucgr.H03256,
Eucgr.H03261, Eucgr.H03262, Eucgr.H03264, Eucgr.H03266, Eucgr.H03272, Eucgr.H03273, Eucgr.H03278, Eucgr.H03279, Eucgr.H03302, Eucgr.H03308, Eucgr.H03312, Eucgr.H03316, Eucgr.H03321, Eucgr.H03331, Eucgr.H03336, Eucgr.H03349, Eucgr.H03352, Eucgr.H03353, Eucgr.H03356, Eucgr.H03362, Eucgr.H03371, Eucgr.H03372, Eucgr.H03373, Eucgr.H03378, Eucgr.H03381,
Eucgr.H03396, Eucgr.H03403, Eucgr.H03408, Eucgr.H03411, Eucgr.H03414, Eucgr.H03415, Eucgr.H03416, Eucgr.H03419, Eucgr.H03423, Eucgr.H03427, Eucgr.H03436, Eucgr.H03438, Eucgr.H03443, Eucgr.H03445, Eucgr.H03449, Eucgr.H03451, Eucgr.H03456, Eucgr.H03459, Eucgr.H03462, Eucgr.H03511, Eucgr.H03520, Eucgr.H03522, Eucgr.H03525, Eucgr.H03536, Eucgr.H03538
